Lipoprotein biosynthesis (N-acyl transfer) in Yersinia canariae

Class: Protein modification. Proteins placed by automatic annotation (unreviewed entries).

Member: apolipoprotein N-acyltransferase (EC 2.3.1.269). Genes: lnt (F0T03_15610, A0A857F789)
  N-terminal S-1,2-diacyl-sn-glyceryl-L-cysteinyl-[lipoprotein] + a glycerophospholipid = N-acyl-S-1,2-diacyl-sn-glyceryl-L-cysteinyl-[lipoprotein] + a 2-acyl-sn-glycero-3-phospholipid + H(+) [RHEA:48228]
